Cobalamine/B12 biosynthesis in Trichormus variabilis ATCC 29413

Genome GCF_000204075.1 (Cyanobacteriota); 19 of 24 orthologous groups present.

- CysG, Uroporphyrinogen-III C-methyltransferase (COG0007; EC 2.1.1.107): AVA_RS14800 (WP_011319670.1, 260 aa), AVA_RS17590 (WP_011320193.1, 517 aa)
- CobF, Precorrin-2 methylase (COG2243; EC 2.1.1.130): AVA_RS14505 (WP_011319616.1, 234 aa)
- CobJ, Precorrin-3B methylase (COG1010; EC 2.1.1.131): AVA_RS14495 (WP_011319614.1, 574 aa)
- CobM, Precorrin-4 methylase (COG2875; EC 2.1.1.133;EC 2.1.1.271): AVA_RS09935 (WP_011318762.1, 261 aa)
- CobK, Precorrin-6x reductase (COG2099; EC 1.3.1.54): AVA_RS01275 (WP_011317144.1, 245 aa)
- CobL, Precorrin-6B methylase 1 (COG2241; EC 2.1.1.132): AVA_RS18025 (WP_011320271.1, 403 aa)
- CobL, Precorrin-6B methylase 2 (COG2242; EC 2.1.1.132): AVA_RS09200 (WP_011318619.1, 200 aa), AVA_RS18025 (WP_011320271.1, 403 aa)
- CobH, Precorrin-8X methylmutase CbiC/CobH (COG2082; EC 5.4.99.61): AVA_RS02405 (WP_011317356.1, 206 aa), AVA_RS14515 (WP_011319617.1, 732 aa), AVA_RS19575 (WP_011320557.1, 368 aa)
- CobB, Cobyrinic acid a,c-diamide synthase (COG1797; EC 6.3.5.9;EC6.3.5.11): AVA_RS08965 (WP_011318571.1, 502 aa)
- CobN, Cobalamin biosynthesis protein CobN, Mg-chelatase (COG1429; EC 6.6.1.2): AVA_RS05920 (WP_011318013.1, 1288 aa), AVA_RS09790 (WP_011318735.1, 1220 aa), AVA_RS16765 (WP_011320038.1, 1328 aa), AVA_RS30505 (WP_153228514.1, 51 aa)
- BtuR, ATP:corrinoid adenosyltransferase (COG2109; EC 2.5.1.17): AVA_RS01045 (WP_011317095.1, 378 aa), AVA_RS09580 (WP_041456151.1, 227 aa), AVA_RS13515 (WP_011319425.1, 178 aa)
- CobQ, Cobyric acid synthase (COG1492; EC 6.3.5.10): AVA_RS00990 (WP_011317085.1, 491 aa)
- CbiB, Cobalamin biosynthesis protein CobD/CbiB (COG1270; EC 6.3.1.10): AVA_RS15810 (WP_011319863.1, 320 aa)
- CobU, Adenosyl cobinamide kinase/adenosyl cobinamide phosphate guanylyltransferase (COG2087; EC 2.7.7.62;EC 2.7.1.156): AVA_RS19630 (WP_011320567.1, 184 aa)
- CobS, Cobalamin synthase CobS (adenosylcobinamide-GDP ribazoletransferase) (COG0368; EC 2.7.8.26): AVA_RS14290 (WP_011319577.1, 252 aa)
- SirB, Sirohydrochlorin ferrochelatase (COG2138; EC 4.99.1.3): AVA_RS14795 (WP_011319669.1, 237 aa)
- CbiG, Cobalt-precorrin 5A hydrolase (COG2073; EC 3.7.1.12): AVA_RS14495 (WP_011319614.1, 574 aa), AVA_RS21880 (WP_104009977.1, 147 aa)
- CbiD, Cobalt-precorrin-5B methyltransferase (COG1903; EC 2.1.1.195): AVA_RS05335 (WP_011317901.1, 370 aa)
- CobT, NaMN:DMB phosphoribosyltransferase (COG2038; EC 2.4.2.21): AVA_RS15485 (WP_011319803.1, 385 aa)
Not found in this genome: CobT2 (COG4547), PduO (COG2096), CobY (COG2266), CbiK (COG4822), CbiZ (COG1865)
